Pathway: Phosphonate and phosphinate metabolism - Streptomyces harbinensis
KEGG pathway shar00440
Organism: Streptomyces harbinensis (Prokaryotes > Bacteria > Actinomycetota > Streptomyces)
The steps and any description are KEGG's general ones. This genome's genes are matched to them by orthology.
Only part of this genome's gene assignments is listed here.
Class: Metabolism > Metabolism of other amino acids

## Reactions
  Demethylphosphinothricin => N-Acetyldemethylphosphinothricin. Demethylphosphinothricin + Acetyl-CoA <=> N-Acetyldemethylphosphinothricin + CoA (R08871, EC 2.3.1.183). Catalysed by phosphinothricin acetyltransferase: HUT13_21440.
  L-Phosphinothricin => N-Acetylphosphinothricin. Acetyl-CoA + L-Phosphinothricin <=> CoA + N-Acetylphosphinothricin (R08938, EC 2.3.1.183). Catalysed by phosphinothricin acetyltransferase: HUT13_21440.
